MapMan bin: RNA biosynthesis > RNA polymerase II-dependent transcription > PAF1C transcription initiation and elongation complex > VIP5/RTF1 component
Species: Chondrus crispus
Database: MapMan bin assignment (Mercator4 X4, Ensembl Plants 39)
Identifier: 15.3.3.3
Parent bin: RNA biosynthesis > RNA polymerase II-dependent transcription > PAF1C transcription initiation and elongation complex

Genes assigned to this bin (1):
- CHC_T00005358001 (hypothetical protein)
